N(7)-methylguanine-tRNA biosynthesis in Dictyoglomus thermophilum H-6-12

Class: tRNA modification. Proteins placed by automatic annotation (unreviewed entries).

Member: tRNA (guanine(46)-N(7))-methyltransferase (EC 2.1.1.33). Genes: trmB (DICTH_1468, B5YFH8)
  guanosine(46) in tRNA + S-adenosyl-L-methionine = N(7)-methylguanosine(46) in tRNA + S-adenosyl-L-homocysteine [RHEA:42708]
